A KEGG organism pathway
Organism: Pseudobacter ginsenosidimutans (Prokaryotes > Bacteria > Bacteroidota > Pseudobacter)
Projected from a reference pathway through KEGG orthologs, so not all of it need apply to this organism.

Reactions:
* 3-[(3aS,4S,5R,7aS)-5-Hydroxy-7a-methyl-1-oxooctahydro-1H-inden-4-yl]-3-oxopropanoyl-CoA => Acetyl-CoA + (3aS,4S,5R,7aS)-5-Hydroxy-7a-methyl-1-oxooctahydro-1H-indene-4-carboxyl-CoA. 3-[(3aS,4S,5R,7aS)-5-Hydroxy-7a-methyl-1-oxooctahydro-1H-inden-4-yl]-3-oxopropanoyl-CoA + CoA <=> (3aS,4S,5R,7aS)-5-Hydroxy-7a-methyl-1-oxooctahydro-1H-indene-4-carboxyl-CoA + Acetyl-CoA (R13479, EC 2.3.1.16). Catalysed by acetyl-CoA acyltransferase: FSB84_10965.
* 9-Carboxy-6-methyl-3,7-dioxononanoyl-CoA => Acetyl-CoA + 7-Carboxy-4-methyl-5-oxoheptanoyl-CoA. 9-Carboxy-6-methyl-3,7-dioxononanoyl-CoA + CoA <=> 7-Carboxy-4-methyl-5-oxoheptanoyl-CoA + Acetyl-CoA (R13483, EC 2.3.1.16). Catalysed by acetyl-CoA acyltransferase: FSB84_10965.
* 3,24-Dioxocholest-4-en-26-oyl-CoA => Propanoyl-CoA + 3-Oxochol-4-en-24-oyl-CoA. 3,24-Dioxocholest-4-en-26-oyl-CoA + CoA <=> 3-Oxochol-4-en-24-oyl-CoA + Propanoyl-CoA (R13467, EC 2.3.1.16). Catalysed by acetyl-CoA acyltransferase: FSB84_10965.
* 3,22-Dioxochol-4-en-24-oyl-CoA => Acetyl-CoA + 3-Oxopregnene-20-carboxyl-CoA. 3,22-Dioxochol-4-en-24-oyl-CoA + CoA <=> 3-Oxopregnene-20-carboxyl-CoA + Acetyl-CoA (R13471, EC 2.3.1.16). Catalysed by acetyl-CoA acyltransferase: FSB84_10965.

The pathway described above: Steroid degradation - Pseudobacter ginsenosidimutans
KEGG pathway pgo00984
Class: Metabolism > Xenobiotics biodegradation and metabolism
